EMBL GEMs Alteribacillus persepolensis DSM 21632: Carbohydrates and related molecules
Organism: Alteribacillus persepolensis DSM 21632
9 reactions and 12 genes.
The model file names no subsystems; reactions are grouped by the subsystem or pathway that their identifiers have in BiGG, VMH, KEGG or MetaCyc, so a group may be only a fragment of its pathway.

1. Aldehyde dehydrogenase  propanal  NAD
   H2O + Nicotinamide adenine dinucleotide + Propanal -> 2 H+ + Nicotinamide adenine dinucleotide - reduced + Propionate (n-C3:0)  (cytosol)
   Genes: WP_091271210.1 or WP_091275304.1

2. Aldehyde dehydrogenase  aminoacetaldehyde  NAD
   H2O + Nicotinamide adenine dinucleotide + Aminoacetaldehyde -> Glycine + H+ + Nicotinamide adenine dinucleotide - reduced  (cytosol)
   Genes: WP_091271210.1 or WP_091275304.1

3. Aldehyde dehydrogenase  hexanal  NAD, EC 1.2.1.3, 1.2.1.36, 1.2.1.48
   H2O + Nicotinamide adenine dinucleotide + Hexanal -> 2 H+ + Hexanoate (n-C6:0) + Nicotinamide adenine dinucleotide - reduced  (cytosol)
   Genes: WP_091271210.1 or WP_091275304.1

4. Arabinose reductase, EC 1.1.1.2, 1.1.1.21
   L-Arabinose + H+ + Nicotinamide adenine dinucleotide phosphate - reduced <-> Nicotinamide adenine dinucleotide phosphate + L Arabinitol  (cytosol)
   Genes: WP_091274149.1

5. FORAMD, EC 3.5.1.49
   H2O + Formamide -> Formate + Ammonium  (cytosol)

6. Inositol catabolic reactions  lumped
   ATP + 2-Inosose -> ADP + Dihydroxyacetone phosphate + 2 H+ + Malonate semialdehyde  (cytosol)
   Genes: WP_091273558.1 and WP_091273569.1 and WP_091273571.1 and WP_091273573.1 and WP_091273575.1

7. Methyl cis aconitase
   2-Methylcitrate <-> Methylisocitrate  (cytosol)

8. Maltodextrin glucosidase  dextrin
   2 H2O + Dextrin -> 2 D-Glucose  (cytosol)
   Genes: WP_091271331.1

9. Succinate dehydrogenase
   Flavin adenine dinucleotide reduced [cytosol] + 2 H+ [extracellular space] + Menaquinone 7 [cytosol] -> Flavin adenine dinucleotide oxidized [cytosol] + 2 H+ [cytosol] + Menaquinol 7 [cytosol]
   Genes: WP_091271984.1 and WP_091271986.1 and WP_091271988.1